One subsystem of EMBL GEMs Thermus antranikianii DSM 12462, a genome-scale metabolic model of Thermus antranikianii DSM 12462: 9 reactions and 8 genes.
The model file names no subsystems; reactions are grouped by the subsystem or pathway that their identifiers have in BiGG, VMH, KEGG or MetaCyc, so a group may be only a fragment of its pathway.

1. 2-dehydro-3-deoxy-phosphogluconate aldolase, EC 4.1.2.55
   2-Dehydro-3-deoxy-D-gluconate 6-phosphate -> Glyceraldehyde 3-phosphate + Pyruvate  (cytosol)
   Genes: WP_028494056.1

2. Transaldolase, EC 2.2.1.2
   Glyceraldehyde 3-phosphate + Sedoheptulose 7-phosphate <-> D-Erythrose 4-phosphate + D-Fructose 6-phosphate  (cytosol)
   Genes: WP_028493964.1

3. Sedoheptulose 1,7-bisphosphate D-glyceraldehyde-3-phosphate-lyase, EC 4.1.2.13
   Sedoheptulose 1,7-bisphosphate <-> Dihydroxyacetone phosphate + D-Erythrose 4-phosphate  (cytosol)
   Genes: WP_028494521.1

4. Transketolase, EC 2.2.1.1
   D-Erythrose 4-phosphate + D-Xylulose 5-phosphate <-> D-Fructose 6-phosphate + Glyceraldehyde 3-phosphate  (cytosol)
   Genes: WP_028493343.1

5. Transketolase, EC 2.2.1.1
   Alpha-D-Ribose 5-phosphate + D-Xylulose 5-phosphate <-> Glyceraldehyde 3-phosphate + Sedoheptulose 7-phosphate  (cytosol)
   Genes: WP_028493343.1

6. Phosphofructokinase (s7p), EC 2.7.1.11
   ATP + Sedoheptulose 7-phosphate -> ADP + H+ + Sedoheptulose 1,7-bisphosphate  (cytosol)
   Genes: WP_028493664.1

7. Sedoheptulose-bisphosphatase, EC 3.1.3.37
   H2O + Sedoheptulose 1,7-bisphosphate -> Phosphate + Sedoheptulose 7-phosphate  (cytosol)
   Genes: WP_015717753.1

8. Ribose-5-phosphate isomerase, EC 5.3.1.6
   Alpha-D-Ribose 5-phosphate <-> D-Ribulose 5-phosphate  (cytosol)
   Genes: WP_028493816.1

9. Ribulose 5-phosphate 3-epimerase, EC 5.1.3.1
   D-Ribulose 5-phosphate <-> D-Xylulose 5-phosphate  (cytosol)
   Genes: WP_028494520.1

Genes: WP_028494056.1, WP_028494521.1, WP_028493664.1, WP_028494520.1, WP_028493816.1, WP_015717753.1, WP_028493964.1, WP_028493343.1

Subsystem: Pentose phosphate pathway